A KEGG organism pathway
Organism: Neobacillus phoenicis (Prokaryotes > Bacteria > Bacilli > Neobacillus)
Genes are placed on KEGG's reference pathway by orthology. The organism may not use every step.
Only part of this genome's gene assignments is listed here.

Reactions:
- Phenylpyruvate <=> L-Phenylalanine. L-Phenylalanine + 2-Oxoglutarate <=> Phenylpyruvate + L-Glutamate (R00694, EC 2.6.1.9). Catalysed by histidinol-phosphate aminotransferase: hisC (AA0X95_12080).

This pathway is Phenylalanine metabolism - Neobacillus phoenicis.
KEGG pathway npg00360
Class: Metabolism > Amino acid metabolism
